Chorismate biosynthesis in Rhizoclosmatium globosum

Class: Metabolic intermediate biosynthesis. Proteins placed by automatic annotation (unreviewed entries).

Sub-pathway: chorismate from D-erythrose 4-phosphate and phosphoenolpyruvate
Step 1 of 7: 3-deoxy-7-phosphoheptulonate synthase (EC 2.5.1.54). Genes: BCR33DRAFT_711469 (A0A1Y2D1F6)
  D-erythrose 4-phosphate + phosphoenolpyruvate + H2O = 7-phospho-2-dehydro-3-deoxy-D-arabino-heptonate + phosphate [RHEA:14717]
Step 6 of 7: 3-phosphoshikimate 1-carboxyvinyltransferase (EC 2.5.1.19). Genes: BCR33DRAFT_675299 (A0A1Y2D1X8)
  3-phosphoshikimate + phosphoenolpyruvate = 5-O-(1-carboxyvinyl)-3-phosphoshikimate + phosphate [RHEA:21256]
Step 6 of 7: 3-phosphoshikimate 1-carboxyvinyltransferase (EC 2.5.1.19); 3-dehydroquinate synthase (EC 4.2.3.4); 3-dehydroquinate dehydratase (EC 4.2.1.10); shikimate dehydrogenase (NADP(+)) (EC 1.1.1.25); shikimate kinase (EC 2.7.1.71). Genes: BCR33DRAFT_761408 (A0A1Y2D1Z3)
  3-phosphoshikimate + phosphoenolpyruvate = 5-O-(1-carboxyvinyl)-3-phosphoshikimate + phosphate [RHEA:21256]
  7-phospho-2-dehydro-3-deoxy-D-arabino-heptonate = 3-dehydroquinate + phosphate [RHEA:21968]
  3-dehydroquinate = 3-dehydroshikimate + H2O [RHEA:21096]
  shikimate + NADP(+) = 3-dehydroshikimate + NADPH + H(+) [RHEA:17737]
  shikimate + ATP = 3-phosphoshikimate + ADP + H(+) [RHEA:13121]
Step 7 of 7: chorismate synthase (EC 4.2.3.5). Genes: BCR33DRAFT_758934 (A0A1Y2BR42)
  5-O-(1-carboxyvinyl)-3-phosphoshikimate = chorismate + phosphate [RHEA:21020]
